Pathway: Sphingolipid metabolism - Ornithorhynchus anatinus (platypus)
KEGG pathway oaa00600
Organism: Ornithorhynchus anatinus (platypus) (Eukaryotes > Animals > Mammals > Monotremata)
Genes are placed on KEGG's reference pathway by orthology. The organism may not use every step.
Class: Metabolism > Lipid metabolism

[Sphingosine biosynthesis (module M00099, complete in this genome)]
1) Palmitoyl-CoA => 3-Dehydrosphinganine. Palmitoyl-CoA + L-Serine <=> 3-Dehydrosphinganine + CoA + CO2 (R01281, EC 2.3.1.50). Catalysed by serine palmitoyltransferase: SPTLC3 (100078603), SPTLC2 (103168431).
2) 3-Dehydrosphinganine => Sphinganine. Sphinganine + NADP+ <=> 3-Dehydrosphinganine + NADPH + H+ (R02978, EC 1.1.1.102). Catalysed by 3-dehydrosphinganine reductase: KDSR (100083888).
3) Sphinganine => Dihydroceramide. Acyl-CoA + Sphinganine <=> CoA + Dihydroceramide (R06517, EC 2.3.1.291, 2.3.1.297, 2.3.1.298, 2.3.1.299). Catalysed by sphingoid base N-stearoyltransferase: CERS1 (100078502), CERS6 (100083235), CERS4 (100090289), CERS3 (100090484); sphingoid base N-palmitoyltransferase: CERS6 (100083235), CERS5 (114814501); very-long-chain ceramide synthase: CERS4 (100090289), CERS2 (100091312).
4) Dihydroceramide => N-Acylsphingosine. Dihydroceramide + 2 Ferrocytochrome b5 + Oxygen + 2 H+ <=> N-Acylsphingosine + 2 Ferricytochrome b5 + 2 H2O (R06519, EC 1.14.19.17). Catalysed by sphingolipid 4-desaturase/C4-monooxygenase: DEGS2 (100079563), DEGS1 (100081682), 100088407.
5) N-Acylsphingosine => Sphingosine. N-Acylsphingosine + H2O <=> Fatty acid + Sphingosine (R01494, EC 3.5.1.23). Catalysed by alkaline ceramidase: ACER2 (100090760), ACER1 (103170972); acid ceramidase: ASAH1 (100093499); neutral ceramidase: ASAH2 (100075060).

[Lactosylceramide biosynthesis (module M00066, complete in this genome)]
1) N-Acylsphingosine => Glucosylceramide. UDP-glucose + N-Acylsphingosine <=> UDP + Glucosylceramide (R01497, EC 2.4.1.80). Catalysed by ceramide glucosyltransferase: UGCG (100081601).
2) Glucosylceramide => Lactosylceramide. Glucosylceramide + UDP-alpha-D-galactose <=> Lactosylceramide + UDP (R03354, EC 2.4.1.274). Catalysed by beta-1,4-galactosyltransferase 6: B4GALT6 (100084861); beta-1,4-galactosyltransferase 5: B4GALT5 (100076187).

[Sphingosine degradation (module M00100, complete in this genome)]
1) Sphingosine => Sphingosine 1-phosphate. Sphingosine + ATP <=> Sphingosine 1-phosphate + ADP (R01926, EC 2.7.1.91). Catalysed by sphingosine kinase: SPHK1 (100076678), SPHK2 (100087297).
2) Sphingosine 1-phosphate => Ethanolamine phosphate. Sphingosine 1-phosphate <=> Ethanolamine phosphate + Hexadecenal (R06516, EC 4.1.2.27). Catalysed by sphinganine-1-phosphate aldolase: SGPL1 (100077675).

[Sulfoglycolipids biosynthesis, ceramide/1-alkyl-2-acylglycerol => sulfatide/seminolipid (module M00067, complete in this genome)]
1) N-Acylsphingosine => Galactosylceramide. UDP-alpha-D-galactose + N-Acylsphingosine <=> UDP + Galactosylceramide (R01500, EC 2.4.1.47). Catalysed by ceramide galactosyltransferase: UGT8 (100076336).
2) Galactosylceramide => Sulfatide. 3'-Phosphoadenylyl sulfate + Galactosylceramide <=> Adenosine 3',5'-bisphosphate + Sulfatide (R04017, EC 2.8.2.11). Catalysed by galactosylceramide sulfotransferase: GAL3ST1 (100088700).
3) New starting compound: 1-Alkyl-2-acylglycerol => Galactosyl-1-alkyl-2-acylglycerol. 1-Alkyl-2-acylglycerol + UDP-alpha-D-galactose <=> Galactosyl-1-alkyl-2-acylglycerol + UDP (R10804, EC 2.4.1.47). Catalysed by ceramide galactosyltransferase: UGT8.
4) Galactosyl-1-alkyl-2-acylglycerol => Seminolipid. 3'-Phosphoadenylyl sulfate + Galactosyl-1-alkyl-2-acylglycerol <=> Adenosine 3',5'-bisphosphate + Seminolipid (R10805, EC 2.8.2.11). Catalysed by galactosylceramide sulfotransferase: GAL3ST1.

[Further reactions]
* Dihydroceramide => Sphinganine. Dihydroceramide + H2O <=> Fatty acid + Sphinganine (R06518, EC 3.5.1.23). Catalysed by dihydroceramidase: ACER3 (100074595); acid ceramidase: ASAH1; neutral ceramidase: ASAH2.
* Sphinganine => Sphinganine 1-phosphate. ATP + Sphinganine <=> ADP + Sphinganine 1-phosphate (R02976, EC 2.7.1.91). Catalysed by sphingosine kinase: SPHK1, SPHK2.
* Sphinganine 1-phosphate => Ethanolamine phosphate. Sphinganine 1-phosphate <=> Ethanolamine phosphate + Hexadecanal (R02464, EC 4.1.2.27). Catalysed by sphinganine-1-phosphate aldolase: SGPL1.
* Sphinganine 1-phosphate => Sphinganine. Sphinganine 1-phosphate + H2O <=> Sphinganine + Orthophosphate (R06520, EC 3.1.3.4). Catalysed by phospholipid phosphatase: PLPP1 (100084258), PLPP2 (100087743), 100090109, PLPP3 (114805419); sphingosine-1-phosphate phosphatase 1: SGPP1 (100080900); sphingosine-1-phosphate phosphotase 2: SGPP2 (100074162).
* Phytoceramide => Phytosphingosine. Phytoceramide + H2O <=> Fatty acid + Phytosphingosine (R06528, EC 3.5.1.23). Catalysed by acid ceramidase: ASAH1; neutral ceramidase: ASAH2.
* N-Acylsphingosine => Ceramide 1-phosphate. ATP + N-Acylsphingosine <=> ADP + Ceramide 1-phosphate (R01495, EC 2.7.1.138). Catalysed by ceramide kinase: 100073563, CERK (100074743).
* Ceramide 1-phosphate => N-Acylsphingosine. Ceramide 1-phosphate + H2O <=> N-Acylsphingosine + Orthophosphate (R06522, EC 3.1.3.4). Catalysed by phospholipid phosphatase: PLPP1, PLPP2, 100090109, PLPP3; sphingosine-1-phosphate phosphatase 1: SGPP1; sphingosine-1-phosphate phosphotase 2: SGPP2.
* Galactosylceramide => N-Acylsphingosine. Galactosylceramide + H2O <=> D-Galactose + N-Acylsphingosine (R03617, EC 3.2.1.46). Catalysed by galactosylceramidase: GALC (100081052).
* Sphingomyelin => N-Acylsphingosine. Sphingomyelin + H2O <=> N-Acylsphingosine + Choline phosphate (R02541, EC 3.1.4.12). Catalysed by sphingomyelin phosphodiesterase: SMPD1 (103166989); sphingomyelin phosphodiesterase 2: SMPD2 (107547245); sphingomyelin phosphodiesterase 3: SMPD3 (100074176); sphingomyelin phosphodiesterase 4: SMPD4 (100079000); ectonucleotide pyrophosphatase/phosphodiesterase family member 7: ENPP7 (100087213), 114818249.
* N-Acylsphingosine <=> Sphingomyelin. N-Acylsphingosine + Phosphatidylcholine <=> Sphingomyelin + 1,2-Diacyl-sn-glycerol (R08969, EC 2.7.8.27). Catalysed by sphingomyelin synthase / ceramide phosphoethanolamine synthase / phosphatidylethanolamine phospholipase C: SGMS2 (100079264), SGMS1 (100088367).
* N-Acylsphingosine => Ceramide phosphoethanolamine. Phosphatidylethanolamine + N-Acylsphingosine <=> Ceramide phosphoethanolamine + 1,2-Diacyl-sn-glycerol (R13541, EC 2.7.8.48). Catalysed by sphingomyelin synthase / ceramide phosphoethanolamine synthase / phosphatidylethanolamine phospholipase C: SGMS2, SGMS1; ceramide phosphoethanolamine synthase / phosphatidylethanolamine phospholipase C: SAMD8 (100075335).
* Digalactosylceramide => Galactosylceramide. Digalactosylceramide + H2O <=> Galactosylceramide + D-Galactose (R04019, EC 3.2.1.22). Catalysed by alpha-galactosidase: GLA (100082995).
* Sulfatide => Galactosylceramide. Sulfatide + H2O <=> Galactosylceramide + Sulfate (R04856, EC 3.1.6.8). Catalysed by arylsulfatase A: ARSA (100090535).
* Digalactosylceramide => Digalactosylceramide sulfate. 3'-Phosphoadenylyl sulfate + Digalactosylceramide <=> Adenosine 3',5'-bisphosphate + Digalactosylceramide sulfate (R05105, EC 2.8.2.11). Catalysed by galactosylceramide sulfotransferase: GAL3ST1.
* Sphingosine => N-Acylsphingosine. Acyl-CoA + Sphingosine <=> CoA + N-Acylsphingosine (R01496, EC 2.3.1.291, 2.3.1.297, 2.3.1.298, 2.3.1.299). Catalysed by sphingoid base N-stearoyltransferase: CERS1, CERS6, CERS4, CERS3; sphingoid base N-palmitoyltransferase: CERS6, CERS5; very-long-chain ceramide synthase: CERS4, CERS2.
* Sphingosine => Psychosine. UDP-alpha-D-galactose + Sphingosine <=> UDP + Psychosine (R01928, EC 2.4.1.47). Catalysed by ceramide galactosyltransferase: UGT8.
* Psychosine => Sphingosine. Psychosine + H2O <=> D-Galactose + Sphingosine (R13179, EC 3.2.1.46). Catalysed by galactosylceramidase: GALC.
* Glucosylceramide => N-Acylsphingosine. Glucosylceramide + H2O <=> D-Glucose + N-Acylsphingosine (R01498, EC 3.2.1.45). Catalysed by glucosylceramidase: GBA1 (114808166); non-lysosomal glucosylceramidase: GBA2 (100084636).
* Lactosylceramide => Glucosylceramide. Lactosylceramide + H2O <=> Glucosylceramide + D-Galactose (R03355, EC 3.2.1.23). Catalysed by beta-galactosidase: GLB1 (100084405).
* Lactosylceramide => Lactosylceramide sulfate. 3'-Phosphoadenylyl sulfate + Lactosylceramide <=> Adenosine 3',5'-bisphosphate + Lactosylceramide sulfate (R12960, EC 2.8.2.11). Catalysed by galactosylceramide sulfotransferase: GAL3ST1.
* Lactosylceramide sulfate => Lactosylceramide. Lactosylceramide sulfate + H2O <=> Lactosylceramide + Sulfate (R12961, EC 3.1.6.8). Catalysed by arylsulfatase A: ARSA.
* Lactosylceramide sulfate => Gangliotriaosylceramide-II3 sulfate. UDP-N-acetyl-D-galactosamine + Lactosylceramide sulfate <=> UDP + Gangliotriaosylceramide-II3 sulfate (R12962, EC 2.4.1.92). Catalysed by (N-Acetylneuraminyl)-galactosylglucosylceramide N-acetylgalactosaminyltransferase: B4GALNT1 (114814766).
* Gangliotriaosylceramide-II3 sulfate => Lactosylceramide sulfate. Gangliotriaosylceramide-II3 sulfate + H2O <=> Lactosylceramide sulfate + N-Acetyl-D-galactosamine (R12963, EC 3.2.1.52). Catalysed by hexosaminidase: HEXB (100082841), HEXA (100680900).
* Sphingosine 1-phosphate => Sphingosine. Sphingosine 1-phosphate + H2O <=> Sphingosine + Orthophosphate (R06521, EC 3.1.3.4). Catalysed by phospholipid phosphatase: PLPP1, PLPP2, 100090109, PLPP3; sphingosine-1-phosphate phosphatase 1: SGPP1; sphingosine-1-phosphate phosphotase 2: SGPP2.
* GM4 => Galactosylceramide. Galactosylceramide + N-Acetylneuraminate <=> GM4 + H2O (R04018, EC 3.2.1.18). Catalysed by sialidase-1: NEU1 (114808023); sialidase-2/3/4: NEU4 (100082341), NEU2 (100092279), NEU3 (103164850).
* Globoside => alpha-D-Galactosyl-(1->4)-beta-D-galactosyl-(1->4)-beta-D-glucosyl-(1<->1)-ceramide. alpha-D-Galactosyl-(1->4)-beta-D-galactosyl-(1->4)-beta-D-glucosyl-(1<->1)-ceramide + N-Acetyl-D-galactosamine <=> Globoside + H2O (R04184, EC 3.2.1.52). Catalysed by hexosaminidase: HEXB, HEXA.
* alpha-D-Galactosyl-(1->4)-beta-D-galactosyl-(1->4)-beta-D-glucosyl-(1<->1)-ceramide => Lactosylceramide. alpha-D-Galactosyl-(1->4)-beta-D-galactosyl-(1->4)-beta-D-glucosyl-(1<->1)-ceramide + H2O <=> D-Galactose + Lactosylceramide (R03618, EC 3.2.1.22). Catalysed by alpha-galactosidase: GLA.
* D-Galactosyl-N-acetyl-D-galactosaminyl-(N-acetylneuraminyl)-D-galactosyl-D-glucosylceramide => N-Acetyl-D-galactosaminyl-(N-acetylneuraminyl)-D-galactosyl-D-glucosylceramide. D-Galactosyl-N-acetyl-D-galactosaminyl-(N-acetylneuraminyl)-D-galactosyl-D-glucosylceramide + H2O <=> N-Acetyl-D-galactosaminyl-(N-acetylneuraminyl)-D-galactosyl-D-glucosylceramide + D-Galactose (R04633, EC 3.2.1.23). Catalysed by beta-galactosidase: GLB1.
* N-Acetyl-D-galactosaminyl-(N-acetylneuraminyl)-D-galactosyl-D-glucosylceramide => GM3. N-Acetyl-D-galactosaminyl-(N-acetylneuraminyl)-D-galactosyl-D-glucosylceramide + H2O <=> GM3 + N-Acetyl-D-galactosamine (R04586, EC 3.2.1.52). Catalysed by hexosaminidase: HEXB, HEXA.
* GM3 => Lactosylceramide. Lactosylceramide + N-Acetylneuraminate <=> GM3 + H2O (R03491, EC 3.2.1.18). Catalysed by sialidase-1: NEU1; sialidase-2/3/4: NEU4, NEU2, NEU3.
* GA1 => GA2. GA1 + H2O <=> GA2 + D-Galactose (R05112, EC 3.2.1.23). Catalysed by beta-galactosidase: GLB1.
* GA2 => Lactosylceramide. GA2 + H2O <=> Lactosylceramide + N-Acetyl-D-galactosamine (R03492, EC 3.2.1.52). Catalysed by hexosaminidase: HEXB, HEXA.
* D-Glucosylsphingosine => Sphingosine. D-Glucosylsphingosine + H2O <=> D-Glucose + Sphingosine (R13178, EC 3.2.1.45). Catalysed by glucosylceramidase: GBA1; non-lysosomal glucosylceramidase: GBA2.

[Other genes on the map]
* PSAP (100077317): prosaposin [K12382]
* GM2A (100077948): ganglioside GM2 activator-like [K12383]

[Compounds on the reference map, across all species]
L-Serine; Palmitoyl-CoA; N-Acylsphingosine; Sphingosine; Ethanolamine phosphate; Sphingomyelin; Sphinganine; Sphinganine 1-phosphate; Glucosylceramide; Lactosylceramide; Psychosine; Galactosylceramide; 3-Dehydrosphinganine; Ceramide 1-phosphate; D-Glucosylsphingosine; Globoside; Lactosylceramide sulfate; Sphingosyl-phosphocholine; GM3; alpha-D-Galactosyl-(1->4)-beta-D-galactosyl-(1->4)-beta-D-glucosyl-(1<->1)-ceramide; N-Acetyl-D-galactosaminyl-(N-acetylneuraminyl)-D-galactosyl-D-glucosylceramide; D-Galactosyl-N-acetyl-D-galactosaminyl-(N-acetylneuraminyl)-D-galactosyl-D-glucosylceramide; Ceramide 2-aminoethylphosphonate; Ceramide phosphoethanolamine; Sphingosine 1-phosphate; Sulfatide; Digalactosylceramide; Digalactosylceramide sulfate; GM4; GA2; GA1; Dihydroceramide; Phytosphingosine; Phytoceramide; Gangliotriaosylceramide-II3 sulfate; Oxidized ceramide

[Modules complete in this genome]
* Lactosylceramide biosynthesis (M00066)
* Sphingosine biosynthesis (M00099)
* Sphingosine degradation (M00100)
* Sulfoglycolipids biosynthesis, ceramide/1-alkyl-2-acylglycerol => sulfatide/seminolipid (M00067)
* Ceramide biosynthesis (M00094)

[Related pathways]
* Glycine, serine and threonine metabolism; Glycosphingolipid biosynthesis - lacto and neolacto series; Glycosphingolipid biosynthesis - globo and isoglobo series; Glycosphingolipid biosynthesis - ganglio series
